Cysteine biosynthesis in Thermoplasma volcanium GSS1

Genome GCF_000011185.1 (Thermoplasmatota); 1 of 8 orthologous groups present.

- CysK, Cysteine synthase (COG0031; EC 2.5.1.47): TVG_RS03110 (WP_010916847.1, 309 aa)
  O-acetyl-L-serine + hydrogen sulfide = L-cysteine + acetate
Not found in this genome: CysN (COG2895), MET3 (COG2046), CysC (COG0529), CysH (COG0175), CysJ (COG0369), CysI (COG0155), CysE (COG1045)
